Pentose and glucuronate interconversions - Acinetobacter haemolyticus
KEGG pathway ahl00040
Organism: Acinetobacter haemolyticus (Prokaryotes > Bacteria > other Gammaproteobacteria > Acinetobacter)
Projected from a reference pathway through KEGG orthologs, so not all of it need apply to this organism.
Class: Metabolism > Carbohydrate metabolism

[Reactions]
  UDP-glucose <=> UDP-glucuronate. UDP-glucose + H2O + 2 NAD+ <=> UDP-glucuronate + 2 NADH + 2 H+ (R00286, EC 1.1.1.22). Catalysed by UDPglucose 6-dehydrogenase: AHTJS_02900, AHTJS_16365, AHTJS_16435.
  D-Glucose 1-phosphate => UDP-glucose. UTP + D-Glucose 1-phosphate <=> Diphosphate + UDP-glucose (R00289, EC 2.7.7.9). Catalysed by UTP--glucose-1-phosphate uridylyltransferase: AHTJS_16370.
  D-Ribulose 5-phosphate <=> D-Xylulose 5-phosphate (R01529, EC 5.1.3.1). Catalysed by ribulose-phosphate 3-epimerase: AHTJS_12815.
